Propanoate metabolism in Pararhizobium antarcticum 59
Subsystem of EMBL GEMs Pararhizobium antarcticum 59, a genome-scale metabolic model of Pararhizobium antarcticum 59. It holds 3 reactions and 3 genes.
The model file names no subsystems; reactions are grouped by the subsystem or pathway that their identifiers have in BiGG, VMH, KEGG or MetaCyc, so a group may be only a fragment of its pathway.

- ATP + CoA + Propionate (n-C3:0) => AMP + Propanoyl-CoA + Diphosphate in the cytosol. Acetyl-CoA synthase (propionate) (EC 6.2.1.17), encoded by WP_071832282.1 or WP_071835247.1.
- ATP + Bicarbonate + Propanoyl-CoA => ADP + H+ + (S)-Methylmalonyl-CoA + Phosphate in the cytosol. Propionyl-CoA carboxylase (EC 6.4.1.3), encoded by WP_071835314.1.
- CoA + NAD+ + (S)-Methylmalonate semialdehyde => CO2 + NADH + Propanoyl-CoA in the cytosol. (S)-Methylmalonate semialdehyde:NAD+ oxidoreductase (CoA-propanoylating) (EC 1.2.1.27), no gene assigned.